Protoporphyrin-IX biosynthesis in Ureibacillus antri

Class: Porphyrin-containing compound metabolism. Proteins placed by automatic annotation (unreviewed entries).

Sub-pathway: 5-aminolevulinate from L-glutamyl-tRNA(Glu)
Step 1 of 2: glutamyl-tRNA reductase (EC 1.2.1.70). Genes: hemA (EK386_12750, A0A432LAA5)
  (S)-4-amino-5-oxopentanoate + tRNA(Glu) + NADP(+) = L-glutamyl-tRNA(Glu) + NADPH + H(+) [RHEA:12344]
Step 2 of 2: glutamate-1-semialdehyde 2,1-aminomutase (EC 5.4.3.8). Genes: hemL (EK386_12725, A0A3S0R5E8), hemL (EK386_11880, A0A3S0R5M2)
  (S)-4-amino-5-oxopentanoate = 5-aminolevulinate [RHEA:14265]

Sub-pathway: coproporphyrinogen-III from 5-aminolevulinate
Step 1 of 4: porphobilinogen synthase (EC 4.2.1.24). Genes: hemB (EK386_12730, A0A432LA50)
  2 5-aminolevulinate = porphobilinogen + 2 H2O + H(+) [RHEA:24064]
Step 3 of 4: uroporphyrinogen-III synthase (EC 4.2.1.75). Genes: EK386_12735 (A0A432LAJ1)
  hydroxymethylbilane = uroporphyrinogen III + H2O [RHEA:18965]
Step 4 of 4: uroporphyrinogen decarboxylase (EC 4.1.1.37). Genes: hemE (EK386_17965, A0A432L7F2)
  uroporphyrinogen III + 4 H(+) = coproporphyrinogen III + 4 CO2 [RHEA:19865]
